Organism: Aureibacillus halotolerans. Proteins placed by automatic annotation (unreviewed entries).

Sub-pathway: acetyl-CoA from myo-inositol
Step 2 of 7: myo-inosose-2 dehydratase (EC 4.2.1.44). Genes: iolE (EV213_10421, A0A4R6UD47)
  scyllo-inosose = 3D-3,5/4-trihydroxycyclohexane-1,2-dione + H2O [RHEA:14065]
Step 5 of 7: 5-dehydro-2-deoxygluconokinase (EC 2.7.1.92). Genes: iolC (EV213_10424, A0A4V6PWI8)
  5-dehydro-2-deoxy-D-gluconate + ATP = 6-phospho-5-dehydro-2-deoxy-D-gluconate + ADP + H(+) [RHEA:13497]
Step 7 of 7: methylmalonate-semialdehyde dehydrogenase (CoA acylating) (EC 1.2.1.27). Genes: iolA (EV213_10423, A0A4R6U5K0)
  2-methyl-3-oxopropanoate + NAD(+) + CoA + H2O = propanoyl-CoA + hydrogencarbonate + NADH + H(+) [RHEA:20804]
  3-oxopropanoate + NAD(+) + CoA + H2O = hydrogencarbonate + acetyl-CoA + NADH + H(+) [RHEA:76615]

Pathway: myo-inositol degradation into acetyl-CoA (polyol metabolism) in Aureibacillus halotolerans.
